Organism: Brassica rapa
Source: MapMan bin assignment (PLAZA 5.0)

Genes assigned to this bin (1):
- BraA07t28469Z

MapMan bin: RNA processing > organelle machinery > ribonuclease activities > endoribonuclease (RNase E)
Identifier: 16.11.1.3
Parent bin: RNA processing > organelle machinery > ribonuclease activities
